Pathway: Butanoate metabolism - Bacteriovorax stolpii
KEGG pathway bsto00650
Organism: Bacteriovorax stolpii (Prokaryotes > Bacteria > Bdellovibrionota > Bacteriovorax)
The steps and any description are KEGG's general ones. This genome's genes are matched to them by orthology.
Class: Metabolism > Carbohydrate metabolism

Reactions
  Acetyl-CoA <=> Acetoacetyl-CoA. 2 Acetyl-CoA <=> CoA + Acetoacetyl-CoA (R00238, EC 2.3.1.9). Catalysed by acetyl-CoA C-acetyltransferase: C0V70_12325, C0V70_14635.
  (S)-3-Hydroxy-3-methylglutaryl-CoA => Acetoacetate + Acetyl-CoA. (S)-3-Hydroxy-3-methylglutaryl-CoA <=> Acetyl-CoA + Acetoacetate (R01360, EC 4.1.3.4). Catalysed by hydroxymethylglutaryl-CoA lyase: C0V70_08265.
  4-Aminobutanoate <=> Succinate semialdehyde. 4-Aminobutanoate + 2-Oxoglutarate <=> Succinate semialdehyde + L-Glutamate (R01648, EC 2.6.1.19). Catalysed by 4-aminobutyrate aminotransferase / (S)-3-amino-2-methylpropionate transaminase / 5-aminovalerate transaminase: C0V70_18400.
  Acetoacetate <=> Acetoacetyl-CoA. Succinyl-CoA + Acetoacetate <=> Succinate + Acetoacetyl-CoA (R00410, EC 2.8.3.5). Catalysed by 3-oxoacid CoA-transferase subunit A: C0V70_10510; 3-oxoacid CoA-transferase subunit B: C0V70_10515.
  Acetoacetate => Acetoacetyl-CoA. ATP + Acetoacetate + CoA <=> AMP + Diphosphate + Acetoacetyl-CoA (R01357, EC 6.2.1.16). Catalysed by acetoacetyl-CoA synthetase: C0V70_08305.
  Succinate <=> Fumarate. Quinone + Succinate <=> Hydroquinone + Fumarate (R02164, EC 1.3.5.1). Catalysed by succinate dehydrogenase flavoprotein subunit: sdhA (C0V70_02825), sdhA (C0V70_07850); succinate dehydrogenase iron-sulfur subunit: C0V70_02830, C0V70_07845; succinate dehydrogenase cytochrome b subunit: C0V70_02820, C0V70_07855.
  Crotonoyl-CoA <=> (S)-3-Hydroxybutanoyl-CoA. (S)-3-Hydroxybutanoyl-CoA <=> Crotonoyl-CoA + H2O (R03026, EC 4.2.1.150, 4.2.1.17). Catalysed by enoyl-CoA hydratase: C0V70_08125; short-chain-enoyl-CoA hydratase: C0V70_14670; 3-hydroxyacyl-CoA dehydrogenase / enoyl-CoA hydratase / 3-hydroxybutyryl-CoA epimerase: C0V70_09645.
  (S)-3-Hydroxybutanoyl-CoA <=> Acetoacetyl-CoA. (S)-3-Hydroxybutanoyl-CoA + NAD+ <=> Acetoacetyl-CoA + NADH + H+ (R01975, EC 1.1.1.35). Catalysed by 3-hydroxyacyl-CoA dehydrogenase / enoyl-CoA hydratase / 3-hydroxybutyryl-CoA epimerase: C0V70_09645.
  (S)-3-Hydroxybutanoyl-CoA <=> Acetoacetyl-CoA. (S)-3-Hydroxybutanoyl-CoA + NADP+ <=> Acetoacetyl-CoA + NADPH + H+ (R01976, EC 1.1.1.157). Catalysed by 3-hydroxybutyryl-CoA dehydrogenase: C0V70_08105, C0V70_08110, C0V70_14675.
  (S)-3-Hydroxybutanoyl-CoA <=> (R)-3-Hydroxybutanoyl-CoA (R03276, EC 5.1.2.3). Catalysed by 3-hydroxyacyl-CoA dehydrogenase / enoyl-CoA hydratase / 3-hydroxybutyryl-CoA epimerase: C0V70_09645.
  (R)-3-Hydroxybutanoyl-CoA <=> Crotonoyl-CoA. (R)-3-Hydroxybutanoyl-CoA <=> Crotonoyl-CoA + H2O (R03027, EC 4.2.1.55). Catalysed by 3-hydroxybutyryl-CoA dehydratase: C0V70_15970.
  Poly-beta-hydroxybutyrate <=> (R)-3-((R)-3-Hydroxybutanoyloxy)butanoate. Poly-beta-hydroxybutyrate + H2O <=> Poly[(R)-3-hydroxybutanoate]x + (R)-3-((R)-3-Hydroxybutanoyloxy)butanoate (R05118, EC 3.1.1.75). Catalysed by poly(3-hydroxybutyrate) depolymerase: C0V70_13960.
